Pathway: Riboflavin metabolism - Mycoplasma mobile
KEGG pathway mmo00740
Organism: Mycoplasma mobile (Prokaryotes > Bacteria > Mycoplasmatota > Mesomycoplasma)
The steps and any description are KEGG's general ones. This genome's genes are matched to them by orthology.
Class: Metabolism > Metabolism of cofactors and vitamins

## Reactions
GTP => 2,5-Diamino-6-(5-phospho-D-ribosylamino)pyrimidin-4(3H)-one. GTP + 4 H2O <=> Formate + 2,5-Diamino-6-(5-phospho-D-ribosylamino)pyrimidin-4(3H)-one + 2 Orthophosphate (R00425, EC 3.5.4.25). Catalysed by 3,4-dihydroxy 2-butanone 4-phosphate synthase / GTP cyclohydrolase II: ribA (MMOB5970).
D-Ribulose 5-phosphate => L-3,4-Dihydroxybutan-2-one 4-phosphate. D-Ribulose 5-phosphate <=> L-3,4-Dihydroxybutan-2-one 4-phosphate + Formate (R07281, EC 4.1.99.12). Catalysed by 3,4-dihydroxy 2-butanone 4-phosphate synthase / GTP cyclohydrolase II: ribA.
Riboflavin => FMN. ATP + Riboflavin <=> ADP + FMN (R00549, EC 2.7.1.26). Catalysed by riboflavin kinase / FMN adenylyltransferase: ribF (MMOB4680).
FMN => FAD. ATP + FMN <=> Diphosphate + FAD (R00161, EC 2.7.7.2). Catalysed by riboflavin kinase / FMN adenylyltransferase: ribF.
FMN => Reduced FMN. Reduced FMN + NADP+ <=> FMN + NADPH + H+ (R05706, EC 1.5.1.38). Catalysed by FMN reductase (NADPH): MMOB3270.
